Glycerol degradation via glycerol kinase pathway in Pseudooceanicola spongiae

Class: Polyol metabolism. Proteins placed by automatic annotation (unreviewed entries).

Sub-pathway: sn-glycerol 3-phosphate from glycerol
Step 1 of 1: glycerol kinase (EC 2.7.1.30). Genes: glpK (F3W81_06410, A0A7L9WLA4)
  glycerol + ATP = sn-glycerol 3-phosphate + ADP + H(+) [RHEA:21644]
